# Flagellar assembly - Treponema succinifaciens
KEGG pathway tsu02040
Organism: Treponema succinifaciens (Prokaryotes > Bacteria > Spirochaetota > Treponema)
The steps and any description are KEGG's general ones. This genome's genes are matched to them by orthology.
Class: Cellular Processes > Cell motility

Genes
* Tresu_1121: flagellar hook-basal body complex subunit FliE [K02408]
* Tresu_1122: flagellar M-ring protein FliF [K02409]
* Tresu_1123: flagellar motor switch protein FliG [K02410]
* Tresu_1486: Flagellar motor switch protein FliG, C-terminal [K02410]
* Tresu_1124: Flagellar assembly protein FliH/Type III secretion system HrpE [K02411]
* Tresu_1125: ATPase, FliI/YscN family [K02412; EC 7.4.2.8]
* Tresu_1126: flagellar export protein FliJ [K02413]
* Tresu_1555: Flagellar hook-length control protein [K02414]
* Tresu_0233: flagellar basal body-associated protein FliL [K02415]
* Tresu_1544: flagellar basal body-associated protein FliL [K02415]
* Tresu_1543: flagellar motor switch protein FliM [K02416]
* Tresu_1542: flagellar motor switch protein FliN [K02417]
* Tresu_1541: hypothetical protein [K02418]
* Tresu_1540: flagellar biosynthetic protein FliP [K02419]
* Tresu_1539: flagellar biosynthetic protein FliQ [K02420]
* Tresu_1538: flagellar biosynthetic protein FliR [K02421]
* Tresu_1536: type III secretion FHIPEP protein [K02400]
* Tresu_1537: flagellar biosynthetic protein FlhB [K02401]
* Tresu_1119: flagellar basal-body rod protein FlgB [K02387]
* Tresu_1120: flagellar basal-body rod protein FlgC [K02388]
* Tresu_1554: flagellar hook capping protein [K02389]
* Tresu_1553: flagellar hook-basal body protein [K02390]
* Tresu_1402: flagellar basal-body rod protein FlgF [K02391]
* Tresu_1401: flagellar basal-body rod protein FlgG [K02392]
* Tresu_1400: Flagellar protein FlgJ [K02395]
* Tresu_1398: flagellar hook-associated protein FlgK [K02396]
* Tresu_1397: flagellar hook-associated protein 3 [K02397]
* Tresu_1386: flagellin domain protein [K02406]
* Tresu_1387: flagellin domain protein [K02406]
* Tresu_2357: flagellin domain protein [K02406]
* Tresu_1389: flagellar hook-associated 2 domain-containing protein [K02407]
* Tresu_0351: flagellar protein FliS [K02422]
* Tresu_1546: MotA/TolQ/ExbB proton channel [K02556]
* Tresu_1545: OmpA/MotB domain protein [K02557]
* Tresu_2521: Anti-sigma-28 factor FlgM family protein [K02398]
* Tresu_0466: RNA polymerase, sigma 70 subunit, RpoD subfamily [K03086]
* Tresu_1243: RNA polymerase, sigma 70 subunit, RpoD subfamily [K03086]
* Tresu_1636: RNA polymerase, sigma 32 subunit, RpoH [K03086]
* Tresu_2037: RNA polymerase, sigma 70 subunit, RpoD subfamily [K03086]
* Tresu_2070: RNA polymerase, sigma 54 subunit, RpoN [K03092]
* Tresu_1532: RNA polymerase, sigma 28 subunit, FliA/WhiG [K02405]
